Pyridoxine 5'-phosphate biosynthesis in Parvularcula mediterranea

Class: Cofactor biosynthesis. Proteins placed by automatic annotation (unreviewed entries).

Sub-pathway: pyridoxine 5'-phosphate from D-erythrose 4-phosphate
Step 4 of 5: 4-hydroxythreonine-4-phosphate dehydrogenase (EC 1.1.1.262). Genes: pdxA (HK107_10100, A0A7Y3W5T2)
  4-(phosphooxy)-L-threonine + NAD(+) = 3-amino-2-oxopropyl phosphate + CO2 + NADH [RHEA:32275]
Step 5 of 5: pyridoxine 5'-phosphate synthase (EC 2.6.99.2). Genes: pdxJ (HK107_12430, A0A7Y3RN59)
  3-amino-2-oxopropyl phosphate + 1-deoxy-D-xylulose 5-phosphate = pyridoxine 5'-phosphate + phosphate + 2 H2O + H(+) [RHEA:15265]
